L-aspartate degradation I

Organism: Panicum hallii
Source: PhalliiCyc enzyme list, placed on PMN pathways by enzyme name (computationally predicted pathway/genome database)

Identifier: ASPARTATE-DEG1-PWY
Pathway class: L-aspartate Degradation
Evidence in the reference record: computational

Summary (from the reference record of this pathway):
In prokaryotes and eukaryotes the four-carbon amino acid aspartate is converted to the corresponding keto acid oxaloacetate by transamination using α-ketoglutarate as acceptor of the amino group. This reversible reaction also biosynthesizes aspartate (see pathway L-aspartate biosynthesis). Oxaloacetate is a tricarboxylic acid (TCA) cycle intermediate, as shown in the pathway link. Oxaloacetate can also be converted by phosphoenolpyruvate carboxykinase to phosphoenolpyruvate for use in gluconeogenesis (see pathway gluconeogenesis I). Aspartate is therefore a link between amino acid and carbohydrate metabolism. In addition, aspartate is a precursor for the biosynthesis of many other compounds including lysine, threonine, methionine and NAD+ (see aspartate superpathway and L-aspartate biosynthesis).

There are also several other routes for aspartate degradation. In mammals and most land vertebrates, aspartate can be degraded by entering the urea cycle at the point of citrulline, and is ultimately converted to fumarate (see pathway urea cycle). In another eukaryotic route, aspartate is degraded to malate as part of the reversible malate-aspartate shuttle found in liver, heart and kidney. This is one of several shuttle mechanisms used to transfer electrons from cytosolic NADH produced by glycolysis into the mitochondrion, because NADH itself cannot cross the inner mitochondrial membrane (see pathway L-aspartate degradation II). In prokaryotes, aspartate can be degraded to fumarate by aspartate ammonia-lyase (see pathway L-glutamate degradation II). [Voet04] [Gottschalk86] [Salway04a]

Reaction steps:
1. L-aspartate + 2-oxoglutarate <=> oxaloacetate + L-glutamate (EC 2.6.1.1; ASPAMINOTRANS-RXN)
   enzyme: aspartate transaminase, encoded by Pahal.5G151100, Pahal.1G433000, Pahal.3G269300, Pahal.4G117000, Pahal.1G101100

Genes (5): Pahal.5G151100, Pahal.1G433000, Pahal.3G269300, Pahal.4G117000, Pahal.1G101100
